Organism: Fictibacillus phosphorivorans. Proteins placed by automatic annotation (unreviewed entries).

Sub-pathway: D-glyceraldehyde 3-phosphate and glycerone phosphate from D-tagatose 6-phosphate
Step 1 of 2: tagatose-6-phosphate kinase (EC 2.7.1.144). Genes: ABE65_002255 (A0A160IKG5), AWM68_09690 (A0A163QCK9)
  D-tagatofuranose 6-phosphate + ATP = D-tagatofuranose 1,6-bisphosphate + ADP + H(+) [RHEA:12420]

Pathway: D-tagatose 6-phosphate degradation (carbohydrate metabolism) in Fictibacillus phosphorivorans.
